guanosine nucleotides degradation I

Organism: Oryza rufipogon
Source: OrufipogonCyc enzyme list, placed on PMN pathways by enzyme name (computationally predicted pathway/genome database)

Identifier: PWY-6607
Pathway class: Guanosine Nucleotide Degradation
Part of: superpathway of guanosine nucleotides degradation (plants)
Evidence in the reference record: computational

Summary (from the reference record of this pathway):
General Background The distinction between nucleoside degradation and salvage is not always straight forward. A general rule is that degradation pathways start with the nucleotide forms and convert them to simpler forms, eventually leading to complete mineralization, while salvage pathways start with either the nucleoside or the free base form, and convert those to the nucleotide forms. Nucleotide recycling is achieved by a combination of both types - a nucleotide is partially degraded via a degradation pathway, but the products are shuttled into a salvage pathway rather then towrds complete mineralization. About This Pathway In most plants, purine nucleotides are completely degraded to CO2 and ammonia via the ureides S-allantoin and allantoate. This degradation proceeds via the intermediates xanthine and urate. The initial step of GMP degradation in this pathway is the conversion of GMP to guanosine, which is degraded to xanthine via xanthosine. A different route from guanosine to xanthine is described in pathway guanosine nucleotides degradation II. Studies in tea leaves and cultured Catharanthus roseus cells showed that guanosine deaminase activity was much higher than that of guanine deaminase, indicating that degradation of GMP via the pathway depicted here is likely to be the major route in this plant. However, the guanosine deaminase enzymatic activity has not been reported from other sources. Regardless of the exact steps leading to its formation, xanthine is converted to urate by xanthine dehydrogenase [PMID 14726515], and the latter is converted to S-allantoin as described in urate degradation to allantoin.

Reactions in order:
1. GMP + H2O => guanosine + phosphate (EC 3.1.3.5; RXN-7609)
   no enzyme is linked to this step in the database
2. H+ + H2O + guanosine => ammonium + xanthosine (EC 3.5.4.15; GUANOSINE-DEAMINASE-RXN)
   no enzyme is linked to this step in the database
3. xanthosine + H2O => D-ribofuranose + xanthine (EC 3.2.2.1; RXN0-363)
   no enzyme is linked to this step in the database
4. xanthine + NAD+ + H2O <=> urate + NADH + H+ (EC 1.17.1.4; RXN0-901)
   enzyme: xanthine:NAD+ oxidoreductase, encoded by ORUFI03G22970

Genes (1): ORUFI03G22970
